Organism: Sorghum bicolor
Source: PlantRegMap (part 1 of 3)
Method: promoter scan with the factor's binding motif, no further support

Genes with the motif in their promoter (4346):
Sobic.001G000100, Sobic.001G001132, Sobic.001G002900, Sobic.001G003700, Sobic.001G003900, Sobic.001G004800, Sobic.001G006900, Sobic.001G007200, Sobic.001G007300, Sobic.001G008900, Sobic.001G010000, Sobic.001G010400, Sobic.001G011300, Sobic.001G011800, Sobic.001G012800, Sobic.001G015000, Sobic.001G015100, Sobic.001G015800, Sobic.001G016000, Sobic.001G016200, Sobic.001G016201, Sobic.001G016300, Sobic.001G016350, Sobic.001G017600, Sobic.001G017700,
Sobic.001G018000, Sobic.001G018350, Sobic.001G018700, Sobic.001G019200, Sobic.001G020350, Sobic.001G021000, Sobic.001G021300, Sobic.001G021400, Sobic.001G023400, Sobic.001G024200, Sobic.001G025800, Sobic.001G026900, Sobic.001G027100, Sobic.001G028000, Sobic.001G029000, Sobic.001G029700, Sobic.001G031100, Sobic.001G032200, Sobic.001G032550, Sobic.001G032700, Sobic.001G033900, Sobic.001G034000, Sobic.001G035100, Sobic.001G035900, Sobic.001G036050,
Sobic.001G037700, Sobic.001G039300, Sobic.001G039750, Sobic.001G039900, Sobic.001G040200, Sobic.001G040600, Sobic.001G041800, Sobic.001G042000, Sobic.001G042400, Sobic.001G044700, Sobic.001G046100, Sobic.001G046300, Sobic.001G046500, Sobic.001G047100, Sobic.001G047700, Sobic.001G049900, Sobic.001G050300, Sobic.001G052100, Sobic.001G052800, Sobic.001G054700, Sobic.001G058200, Sobic.001G060200, Sobic.001G060401, Sobic.001G060500, Sobic.001G060600,
Sobic.001G061101, Sobic.001G061900, Sobic.001G062000, Sobic.001G062500, Sobic.001G063100, Sobic.001G063300, Sobic.001G064200, Sobic.001G067000, Sobic.001G067500, Sobic.001G068600, Sobic.001G070300, Sobic.001G072100, Sobic.001G072300, Sobic.001G073600, Sobic.001G074400, Sobic.001G074500, Sobic.001G075000, Sobic.001G080100, Sobic.001G081000, Sobic.001G084166, Sobic.001G086500, Sobic.001G087000, Sobic.001G087400, Sobic.001G088300, Sobic.001G088600,
Sobic.001G090300, Sobic.001G090700, Sobic.001G091200, Sobic.001G091400, Sobic.001G092500, Sobic.001G094700, Sobic.001G095700, Sobic.001G095800, Sobic.001G095900, Sobic.001G096200, Sobic.001G097300, Sobic.001G098400, Sobic.001G100501, Sobic.001G100900, Sobic.001G102100, Sobic.001G102500, Sobic.001G102700, Sobic.001G102800, Sobic.001G102901, Sobic.001G103200, Sobic.001G105200, Sobic.001G105300, Sobic.001G107150, Sobic.001G108500, Sobic.001G108800,
Sobic.001G109000, Sobic.001G110200, Sobic.001G110500, Sobic.001G111900, Sobic.001G112200, Sobic.001G112350, Sobic.001G114400, Sobic.001G115500, Sobic.001G117000, Sobic.001G118400, Sobic.001G119100, Sobic.001G120100, Sobic.001G121200, Sobic.001G122500, Sobic.001G123500, Sobic.001G123900, Sobic.001G124800, Sobic.001G125500, Sobic.001G126100, Sobic.001G126200, Sobic.001G128100, Sobic.001G128600, Sobic.001G128800, Sobic.001G130000, Sobic.001G130700,
Sobic.001G130800, Sobic.001G134900, Sobic.001G135900, Sobic.001G135950, Sobic.001G136000, Sobic.001G137400, Sobic.001G138200, Sobic.001G138400, Sobic.001G140101, Sobic.001G140950, Sobic.001G141700, Sobic.001G142400, Sobic.001G142600, Sobic.001G142900, Sobic.001G143600, Sobic.001G143850, Sobic.001G143900, Sobic.001G145100, Sobic.001G146000, Sobic.001G146301, Sobic.001G147400, Sobic.001G148450, Sobic.001G149100, Sobic.001G149201, Sobic.001G149600,
Sobic.001G149800, Sobic.001G150066, Sobic.001G150100, Sobic.001G152200, Sobic.001G152400, Sobic.001G152500, Sobic.001G153000, Sobic.001G153200, Sobic.001G153900, Sobic.001G154000, Sobic.001G154300, Sobic.001G155300, Sobic.001G155700, Sobic.001G156300, Sobic.001G157300, Sobic.001G158100, Sobic.001G158200, Sobic.001G158600, Sobic.001G158700, Sobic.001G158900, Sobic.001G159100, Sobic.001G159300, Sobic.001G159600, Sobic.001G161500, Sobic.001G163900,
Sobic.001G166300, Sobic.001G167000, Sobic.001G167200, Sobic.001G167800, Sobic.001G168100, Sobic.001G168700, Sobic.001G169100, Sobic.001G171100, Sobic.001G171500, Sobic.001G171600, Sobic.001G172300, Sobic.001G173600, Sobic.001G176200, Sobic.001G176700, Sobic.001G177000, Sobic.001G177400, Sobic.001G177700, Sobic.001G178100, Sobic.001G178600, Sobic.001G179400, Sobic.001G179560, Sobic.001G179620, Sobic.001G180000, Sobic.001G180400, Sobic.001G180700,
Sobic.001G181800, Sobic.001G181900, Sobic.001G183100, Sobic.001G183550, Sobic.001G183666, Sobic.001G184000, Sobic.001G185000, Sobic.001G185900, Sobic.001G186850, Sobic.001G186925, Sobic.001G187000, Sobic.001G188000, Sobic.001G188500, Sobic.001G188800, Sobic.001G190000, Sobic.001G191000, Sobic.001G191100, Sobic.001G191400, Sobic.001G191700, Sobic.001G193700, Sobic.001G193800, Sobic.001G194100, Sobic.001G197050, Sobic.001G197400, Sobic.001G198300,
Sobic.001G198500, Sobic.001G199566, Sobic.001G199900, Sobic.001G200100, Sobic.001G201200, Sobic.001G202133, Sobic.001G202900, Sobic.001G203650, Sobic.001G206300, Sobic.001G207200, Sobic.001G207301, Sobic.001G208600, Sobic.001G208800, Sobic.001G208900, Sobic.001G210200, Sobic.001G211750, Sobic.001G212200, Sobic.001G213100, Sobic.001G213150, Sobic.001G213300, Sobic.001G215000, Sobic.001G215100, Sobic.001G217400, Sobic.001G218200, Sobic.001G218701,
Sobic.001G221100, Sobic.001G221400, Sobic.001G221700, Sobic.001G222000, Sobic.001G222100, Sobic.001G222150, Sobic.001G222250, Sobic.001G223000, Sobic.001G223300, Sobic.001G223550, Sobic.001G224000, Sobic.001G224800, Sobic.001G225000, Sobic.001G226900, Sobic.001G227000, Sobic.001G227200, Sobic.001G228000, Sobic.001G228300, Sobic.001G231200, Sobic.001G233300, Sobic.001G236050, Sobic.001G237100, Sobic.001G237200, Sobic.001G238600, Sobic.001G240600,
Sobic.001G240850, Sobic.001G241150, Sobic.001G242350, Sobic.001G242600, Sobic.001G242700, Sobic.001G243666, Sobic.001G243800, Sobic.001G243901, Sobic.001G244300, Sobic.001G245100, Sobic.001G246001, Sobic.001G246101, Sobic.001G246800, Sobic.001G246900, Sobic.001G247000, Sobic.001G247300, Sobic.001G247500, Sobic.001G249233, Sobic.001G252151, Sobic.001G253750, Sobic.001G254200, Sobic.001G255200, Sobic.001G255450, Sobic.001G255866, Sobic.001G260701,
Sobic.001G261428, Sobic.001G261521, Sobic.001G261597, Sobic.001G261900, Sobic.001G262000, Sobic.001G262200, Sobic.001G262500, Sobic.001G262900, Sobic.001G263300, Sobic.001G263500, Sobic.001G264901, Sobic.001G265200, Sobic.001G265700, Sobic.001G266600, Sobic.001G267701, Sobic.001G269100, Sobic.001G269650, Sobic.001G272100, Sobic.001G272300, Sobic.001G272600, Sobic.001G276200, Sobic.001G276400, Sobic.001G276900, Sobic.001G277400, Sobic.001G279000,
Sobic.001G279300, Sobic.001G280000, Sobic.001G281100, Sobic.001G281500, Sobic.001G283600, Sobic.001G284400, Sobic.001G284500, Sobic.001G284700, Sobic.001G284900, Sobic.001G285000, Sobic.001G285200, Sobic.001G286050, Sobic.001G286600, Sobic.001G286700, Sobic.001G287101, Sobic.001G290300, Sobic.001G291800, Sobic.001G292000, Sobic.001G293500, Sobic.001G294300, Sobic.001G294500, Sobic.001G297300, Sobic.001G297966, Sobic.001G300066, Sobic.001G300600,
Sobic.001G301700, Sobic.001G303900, Sobic.001G304900, Sobic.001G305400, Sobic.001G306600, Sobic.001G306700, Sobic.001G307700, Sobic.001G307900, Sobic.001G308700, Sobic.001G311601, Sobic.001G312200, Sobic.001G312350, Sobic.001G313000, Sobic.001G313301, Sobic.001G314300, Sobic.001G315100, Sobic.001G315500, Sobic.001G316100, Sobic.001G316300, Sobic.001G316700, Sobic.001G319350, Sobic.001G319700, Sobic.001G320200, Sobic.001G321700, Sobic.001G323101,
Sobic.001G323900, Sobic.001G324000, Sobic.001G324500, Sobic.001G325600, Sobic.001G325700, Sobic.001G325850, Sobic.001G326000, Sobic.001G326100, Sobic.001G326500, Sobic.001G326600, Sobic.001G326800, Sobic.001G330000, Sobic.001G330100, Sobic.001G330700, Sobic.001G331500, Sobic.001G331800, Sobic.001G333800, Sobic.001G334001, Sobic.001G335000, Sobic.001G335201, Sobic.001G335400, Sobic.001G337200, Sobic.001G337701, Sobic.001G337800, Sobic.001G338600,
Sobic.001G339200, Sobic.001G339500, Sobic.001G339801, Sobic.001G340300, Sobic.001G342700, Sobic.001G343500, Sobic.001G343900, Sobic.001G345300, Sobic.001G346200, Sobic.001G351900, Sobic.001G353900, Sobic.001G354000, Sobic.001G356300, Sobic.001G356500, Sobic.001G359500, Sobic.001G360600, Sobic.001G361700, Sobic.001G361750, Sobic.001G362300, Sobic.001G362701, Sobic.001G363000, Sobic.001G364700, Sobic.001G365332, Sobic.001G365500, Sobic.001G366500,
Sobic.001G366900, Sobic.001G369800, Sobic.001G370750, Sobic.001G371400, Sobic.001G371800, Sobic.001G372200, Sobic.001G372600, Sobic.001G373400, Sobic.001G373500, Sobic.001G374500, Sobic.001G376200, Sobic.001G376501, Sobic.001G377100, Sobic.001G377400, Sobic.001G377700, Sobic.001G378001, Sobic.001G378900, Sobic.001G379500, Sobic.001G380200, Sobic.001G380700, Sobic.001G382500, Sobic.001G384000, Sobic.001G384900, Sobic.001G386100, Sobic.001G386300,
Sobic.001G387200, Sobic.001G388700, Sobic.001G388900, Sobic.001G389100, Sobic.001G389700, Sobic.001G390900, Sobic.001G393000, Sobic.001G394700, Sobic.001G396050, Sobic.001G397900, Sobic.001G398800, Sobic.001G399900, Sobic.001G401500, Sobic.001G402900, Sobic.001G403800, Sobic.001G407000, Sobic.001G407100, Sobic.001G407700, Sobic.001G408200, Sobic.001G409800, Sobic.001G409850, Sobic.001G409900, Sobic.001G410600, Sobic.001G410800, Sobic.001G410900,
Sobic.001G411400, Sobic.001G412001, Sobic.001G413400, Sobic.001G413800, Sobic.001G413850, Sobic.001G413900, Sobic.001G415700, Sobic.001G417200, Sobic.001G417600, Sobic.001G418650, Sobic.001G419200, Sobic.001G419900, Sobic.001G420100, Sobic.001G420150, Sobic.001G420400, Sobic.001G421300, Sobic.001G424066, Sobic.001G426400, Sobic.001G428600, Sobic.001G432300, Sobic.001G432800, Sobic.001G434200, Sobic.001G435201, Sobic.001G435600, Sobic.001G437400,
Sobic.001G438100, Sobic.001G438300, Sobic.001G438800, Sobic.001G439300, Sobic.001G439850, Sobic.001G440200, Sobic.001G441200, Sobic.001G441300, Sobic.001G442700, Sobic.001G443500, Sobic.001G444400, Sobic.001G450700, Sobic.001G451000, Sobic.001G451100, Sobic.001G452600, Sobic.001G453000, Sobic.001G453100, Sobic.001G453400, Sobic.001G454401, Sobic.001G455433, Sobic.001G456200, Sobic.001G456300, Sobic.001G457700, Sobic.001G459600, Sobic.001G460500,
Sobic.001G461000, Sobic.001G462401, Sobic.001G464200, Sobic.001G465700, Sobic.001G466500, Sobic.001G467300, Sobic.001G469100, Sobic.001G469966, Sobic.001G471400, Sobic.001G472200, Sobic.001G472301, Sobic.001G475100, Sobic.001G475200, Sobic.001G476700, Sobic.001G476800, Sobic.001G477650, Sobic.001G478200, Sobic.001G478800, Sobic.001G479000, Sobic.001G480900, Sobic.001G482500, Sobic.001G484000, Sobic.001G484100, Sobic.001G485500, Sobic.001G485800,
Sobic.001G489075, Sobic.001G491200, Sobic.001G492600, Sobic.001G494600, Sobic.001G494900, Sobic.001G495000, Sobic.001G495148, Sobic.001G496500, Sobic.001G497100, Sobic.001G497300, Sobic.001G498600, Sobic.001G498900, Sobic.001G499800, Sobic.001G501000, Sobic.001G502500, Sobic.001G503200, Sobic.001G504100, Sobic.001G504400, Sobic.001G504600, Sobic.001G504800, Sobic.001G505200, Sobic.001G505300, Sobic.001G509600, Sobic.001G510600, Sobic.001G511600,
Sobic.001G511800, Sobic.001G512100, Sobic.001G513100, Sobic.001G513300, Sobic.001G513400, Sobic.001G515000, Sobic.001G515100, Sobic.001G516600, Sobic.001G517100, Sobic.001G517200, Sobic.001G518900, Sobic.001G519900, Sobic.001G520100, Sobic.001G520500, Sobic.001G522100, Sobic.001G523500, Sobic.001G523700, Sobic.001G526000, Sobic.001G527700, Sobic.001G528200, Sobic.001G529000, Sobic.001G530000, Sobic.001G530700, Sobic.001G530800, Sobic.001G530900,
Sobic.001G531200, Sobic.001G531500, Sobic.001G531700, Sobic.001G533800, Sobic.001G535100, Sobic.001G535800, Sobic.001G535900, Sobic.001G536100, Sobic.001G536600, Sobic.001G536700, Sobic.001G537100, Sobic.001G537800, Sobic.001G538425, Sobic.001G540300, Sobic.001G540400, Sobic.001G540900, Sobic.001G541100, Sobic.001G541232, Sobic.001G541400, Sobic.001G542300, Sobic.001G542400, Sobic.001G542900, Sobic.001G543400, Sobic.001G544400, Sobic.001G544500,
Sobic.002G001100, Sobic.002G001600, Sobic.002G002100, Sobic.002G002200, Sobic.002G002500, Sobic.002G003300, Sobic.002G003900, Sobic.002G004800, Sobic.002G005000, Sobic.002G005700, Sobic.002G005800, Sobic.002G006401, Sobic.002G007600, Sobic.002G008100, Sobic.002G008600, Sobic.002G008701, Sobic.002G009100, Sobic.002G009401, Sobic.002G009500, Sobic.002G009800, Sobic.002G010150, Sobic.002G010600, Sobic.002G011000, Sobic.002G011100, Sobic.002G012350,
Sobic.002G013300, Sobic.002G013700, Sobic.002G014032, Sobic.002G014100, Sobic.002G014200, Sobic.002G014300, Sobic.002G014400, Sobic.002G014900, Sobic.002G015000, Sobic.002G015400, Sobic.002G015700, Sobic.002G016400, Sobic.002G016600, Sobic.002G016700, Sobic.002G016800, Sobic.002G016900, Sobic.002G017000, Sobic.002G017900, Sobic.002G018400, Sobic.002G018600, Sobic.002G019300, Sobic.002G019400, Sobic.002G019500, Sobic.002G020200, Sobic.002G020700,
Sobic.002G021500, Sobic.002G021600, Sobic.002G021700, Sobic.002G022000, Sobic.002G022100, Sobic.002G024200, Sobic.002G024300, Sobic.002G028100, Sobic.002G028201, Sobic.002G028300, Sobic.002G029000, Sobic.002G029200, Sobic.002G029700, Sobic.002G029800, Sobic.002G029900, Sobic.002G030200, Sobic.002G030800, Sobic.002G031700, Sobic.002G031900, Sobic.002G032500, Sobic.002G032800, Sobic.002G033500, Sobic.002G033600, Sobic.002G033700, Sobic.002G033900,
Sobic.002G034100, Sobic.002G034200, Sobic.002G034400, Sobic.002G034700, Sobic.002G034900, Sobic.002G035700, Sobic.002G035800, Sobic.002G035900, Sobic.002G037000, Sobic.002G037200, Sobic.002G037400, Sobic.002G037800, Sobic.002G038300, Sobic.002G038600, Sobic.002G038733, Sobic.002G039900, Sobic.002G040550, Sobic.002G042900, Sobic.002G043500, Sobic.002G043700, Sobic.002G044900, Sobic.002G045000, Sobic.002G045900, Sobic.002G046300, Sobic.002G046500,
Sobic.002G046600, Sobic.002G047000, Sobic.002G047900, Sobic.002G048001, Sobic.002G049000, Sobic.002G049700, Sobic.002G049800, Sobic.002G050000, Sobic.002G051200, Sobic.002G051600, Sobic.002G051700, Sobic.002G051900, Sobic.002G053200, Sobic.002G053350, Sobic.002G053900, Sobic.002G054400, Sobic.002G054901, Sobic.002G055100, Sobic.002G055600, Sobic.002G056300, Sobic.002G056800, Sobic.002G057600, Sobic.002G058300, Sobic.002G058500, Sobic.002G059100,
Sobic.002G059300, Sobic.002G059700, Sobic.002G059866, Sobic.002G060000, Sobic.002G060200, Sobic.002G060400, Sobic.002G060700, Sobic.002G061600, Sobic.002G061732, Sobic.002G061800, Sobic.002G062300, Sobic.002G063900, Sobic.002G064200, Sobic.002G064400, Sobic.002G064700, Sobic.002G065600, Sobic.002G066300, Sobic.002G066700, Sobic.002G066800, Sobic.002G067300, Sobic.002G067800, Sobic.002G068600, Sobic.002G068800, Sobic.002G069400, Sobic.002G070200,
Sobic.002G071100, Sobic.002G071201, Sobic.002G071500, Sobic.002G072100, Sobic.002G073100, Sobic.002G073200, Sobic.002G073700, Sobic.002G073900, Sobic.002G074600, Sobic.002G074700, Sobic.002G075000, Sobic.002G075400, Sobic.002G075600, Sobic.002G076866, Sobic.002G077100, Sobic.002G077600, Sobic.002G077900, Sobic.002G078000, Sobic.002G078900, Sobic.002G079000, Sobic.002G079300, Sobic.002G080100, Sobic.002G080200, Sobic.002G081050, Sobic.002G082350,
Sobic.002G082900, Sobic.002G083266, Sobic.002G084500, Sobic.002G084600, Sobic.002G085000, Sobic.002G087400, Sobic.002G087800, Sobic.002G088700, Sobic.002G089300, Sobic.002G091400, Sobic.002G091600, Sobic.002G091800, Sobic.002G092050, Sobic.002G092300, Sobic.002G092400, Sobic.002G092600, Sobic.002G092700, Sobic.002G092901, Sobic.002G095700, Sobic.002G096501, Sobic.002G096600, Sobic.002G096800, Sobic.002G097200, Sobic.002G100300, Sobic.002G100766,
Sobic.002G100900, Sobic.002G101200, Sobic.002G101500, Sobic.002G101700, Sobic.002G101800, Sobic.002G102900, Sobic.002G104900, Sobic.002G105350, Sobic.002G105700, Sobic.002G105900, Sobic.002G106000, Sobic.002G106100, Sobic.002G106900, Sobic.002G107200, Sobic.002G107532, Sobic.002G108900, Sobic.002G110400, Sobic.002G110600, Sobic.002G111800, Sobic.002G111900, Sobic.002G112000, Sobic.002G112700, Sobic.002G113300, Sobic.002G113500, Sobic.002G114100,
Sobic.002G114150, Sobic.002G114800, Sobic.002G114900, Sobic.002G115000, Sobic.002G115075, Sobic.002G115400, Sobic.002G116000, Sobic.002G116100, Sobic.002G117700, Sobic.002G118500, Sobic.002G118600, Sobic.002G121201, Sobic.002G121450, Sobic.002G121900, Sobic.002G122800, Sobic.002G123100, Sobic.002G123200, Sobic.002G123300, Sobic.002G124100, Sobic.002G124600, Sobic.002G124766, Sobic.002G124900, Sobic.002G125400, Sobic.002G126500, Sobic.002G126800,
Sobic.002G127200, Sobic.002G128000, Sobic.002G128700, Sobic.002G129200, Sobic.002G129300, Sobic.002G129800, Sobic.002G130350, Sobic.002G131300, Sobic.002G131400, Sobic.002G132600, Sobic.002G133150, Sobic.002G133900, Sobic.002G134400, Sobic.002G136100, Sobic.002G136300, Sobic.002G136400, Sobic.002G139400, Sobic.002G139750, Sobic.002G139800, Sobic.002G140100, Sobic.002G140500, Sobic.002G141450, Sobic.002G142132, Sobic.002G142700, Sobic.002G143700,
Sobic.002G144025, Sobic.002G144275, Sobic.002G144600, Sobic.002G144933, Sobic.002G145200, Sobic.002G147400, Sobic.002G148166, Sobic.002G151400, Sobic.002G152100, Sobic.002G153050, Sobic.002G153400, Sobic.002G154100, Sobic.002G154400, Sobic.002G155200, Sobic.002G156400, Sobic.002G156900, Sobic.002G159100, Sobic.002G163700, Sobic.002G164833, Sobic.002G164866, Sobic.002G165300, Sobic.002G165900, Sobic.002G166150, Sobic.002G166300, Sobic.002G166600,
Sobic.002G166700, Sobic.002G166900, Sobic.002G167400, Sobic.002G168000, Sobic.002G170740, Sobic.002G170900, Sobic.002G171300, Sobic.002G171400, Sobic.002G172200, Sobic.002G172500, Sobic.002G172800, Sobic.002G173100, Sobic.002G173600, Sobic.002G174500, Sobic.002G174801, Sobic.002G175050, Sobic.002G175300, Sobic.002G176000, Sobic.002G176100, Sobic.002G176400, Sobic.002G176700, Sobic.002G176900, Sobic.002G177300, Sobic.002G179100, Sobic.002G179400,
Sobic.002G179700, Sobic.002G179800, Sobic.002G180000, Sobic.002G180300, Sobic.002G181400, Sobic.002G181600, Sobic.002G181700, Sobic.002G181900, Sobic.002G182701, Sobic.002G183750, Sobic.002G184700, Sobic.002G185100, Sobic.002G185200, Sobic.002G185900, Sobic.002G186100, Sobic.002G186600, Sobic.002G187600, Sobic.002G188300, Sobic.002G188700, Sobic.002G189300, Sobic.002G191200, Sobic.002G191300, Sobic.002G191400, Sobic.002G191500, Sobic.002G192101,
Sobic.002G192200, Sobic.002G193500, Sobic.002G194201, Sobic.002G195300, Sobic.002G196100, Sobic.002G196350, Sobic.002G196600, Sobic.002G197800, Sobic.002G197900, Sobic.002G198200, Sobic.002G198900, Sobic.002G200500, Sobic.002G200600, Sobic.002G200700, Sobic.002G200900, Sobic.002G202000, Sobic.002G202100, Sobic.002G203300, Sobic.002G203600, Sobic.002G203900, Sobic.002G204000, Sobic.002G204100, Sobic.002G204200, Sobic.002G204800, Sobic.002G206400,
Sobic.002G206500, Sobic.002G206900, Sobic.002G207500, Sobic.002G207601, Sobic.002G207700, Sobic.002G208400, Sobic.002G209200, Sobic.002G209300, Sobic.002G209900, Sobic.002G210150, Sobic.002G211600, Sobic.002G211800, Sobic.002G212700, Sobic.002G213100, Sobic.002G213900, Sobic.002G214000, Sobic.002G214800, Sobic.002G215100, Sobic.002G215800, Sobic.002G216250, Sobic.002G216700, Sobic.002G217133, Sobic.002G220100, Sobic.002G220400, Sobic.002G221200,
Sobic.002G221500, Sobic.002G221800, Sobic.002G222000, Sobic.002G222300, Sobic.002G223100, Sobic.002G225200, Sobic.002G227100, Sobic.002G227500, Sobic.002G229700, Sobic.002G229900, Sobic.002G230301, Sobic.002G232300, Sobic.002G232800, Sobic.002G233000, Sobic.002G233700, Sobic.002G234600, Sobic.002G238400, Sobic.002G239300, Sobic.002G239900, Sobic.002G240000, Sobic.002G240900, Sobic.002G241250, Sobic.002G242700, Sobic.002G243200, Sobic.002G244500,
Sobic.002G246500, Sobic.002G246800, Sobic.002G246900, Sobic.002G247000, Sobic.002G248001, Sobic.002G248100, Sobic.002G249300, Sobic.002G249800, Sobic.002G249900, Sobic.002G250200, Sobic.002G251200, Sobic.002G251300, Sobic.002G252100, Sobic.002G252500, Sobic.002G252600, Sobic.002G253100, Sobic.002G253300, Sobic.002G253400, Sobic.002G254500, Sobic.002G256800, Sobic.002G257600, Sobic.002G258500, Sobic.002G260300, Sobic.002G260400, Sobic.002G261400,
Sobic.002G261600, Sobic.002G262200, Sobic.002G262250, Sobic.002G262300, Sobic.002G262600, Sobic.002G262700, Sobic.002G263800, Sobic.002G264500, Sobic.002G265100, Sobic.002G265600, Sobic.002G266200, Sobic.002G266400, Sobic.002G267500, Sobic.002G269500, Sobic.002G270700, Sobic.002G271700, Sobic.002G271800, Sobic.002G271900, Sobic.002G272700, Sobic.002G272800, Sobic.002G273400, Sobic.002G274000, Sobic.002G274100, Sobic.002G274400, Sobic.002G274800,
Sobic.002G274900, Sobic.002G275200, Sobic.002G275500, Sobic.002G275600, Sobic.002G277100, Sobic.002G277800, Sobic.002G278500, Sobic.002G279200, Sobic.002G279700, Sobic.002G279800, Sobic.002G280400, Sobic.002G280700, Sobic.002G281900, Sobic.002G285001, Sobic.002G286100, Sobic.002G286200, Sobic.002G286632, Sobic.002G288400, Sobic.002G288900, Sobic.002G289200, Sobic.002G290300, Sobic.002G291200, Sobic.002G292300, Sobic.002G292900, Sobic.002G293400,
Sobic.002G293600, Sobic.002G295100, Sobic.002G295300, Sobic.002G295600, Sobic.002G296900, Sobic.002G298100, Sobic.002G298201, Sobic.002G298800, Sobic.002G299000, Sobic.002G299300, Sobic.002G299900, Sobic.002G300000, Sobic.002G300500, Sobic.002G300800, Sobic.002G300850, Sobic.002G300900, Sobic.002G301800, Sobic.002G302000, Sobic.002G302200, Sobic.002G302500, Sobic.002G303800, Sobic.002G304100, Sobic.002G304801, Sobic.002G305900, Sobic.002G307000,
Sobic.002G307100, Sobic.002G309100, Sobic.002G309200, Sobic.002G310000, Sobic.002G310900, Sobic.002G311300, Sobic.002G312800, Sobic.002G314300, Sobic.002G314500, Sobic.002G314900, Sobic.002G316100, Sobic.002G316200, Sobic.002G317100, Sobic.002G318600, Sobic.002G318900, Sobic.002G319400, Sobic.002G319700, Sobic.002G319766, Sobic.002G319832, Sobic.002G321500, Sobic.002G322000, Sobic.002G322100, Sobic.002G322101, Sobic.002G323400, Sobic.002G323800,
Sobic.002G324400, Sobic.002G325300, Sobic.002G325500, Sobic.002G325600, Sobic.002G325700, Sobic.002G325900, Sobic.002G326050, Sobic.002G326800, Sobic.002G328250, Sobic.002G328600, Sobic.002G329700, Sobic.002G329900, Sobic.002G331400, Sobic.002G331900, Sobic.002G332750, Sobic.002G333200, Sobic.002G334600, Sobic.002G336000, Sobic.002G336400, Sobic.002G336900, Sobic.002G338400, Sobic.002G339000, Sobic.002G339300, Sobic.002G340350, Sobic.002G341400,
Sobic.002G341800, Sobic.002G342300, Sobic.002G343200, Sobic.002G343300, Sobic.002G343600, Sobic.002G343901, Sobic.002G344700, Sobic.002G345300, Sobic.002G346000, Sobic.002G346900, Sobic.002G347800, Sobic.002G347850, Sobic.002G348200, Sobic.002G348900, Sobic.002G349600, Sobic.002G349900, Sobic.002G350000, Sobic.002G350400, Sobic.002G351000, Sobic.002G351200, Sobic.002G352700, Sobic.002G355100, Sobic.002G356700, Sobic.002G357300, Sobic.002G357500,
Sobic.002G357700, Sobic.002G357950, Sobic.002G358000, Sobic.002G358400, Sobic.002G358500, Sobic.002G358900, Sobic.002G359100, Sobic.002G359800, Sobic.002G360200, Sobic.002G361900, Sobic.002G362900, Sobic.002G363300, Sobic.002G363800, Sobic.002G364600, Sobic.002G365400, Sobic.002G367800, Sobic.002G367850, Sobic.002G368200, Sobic.002G368800, Sobic.002G368901, Sobic.002G369400, Sobic.002G369701, Sobic.002G370000, Sobic.002G370300, Sobic.002G371400,
Sobic.002G373400, Sobic.002G373950, Sobic.002G374700, Sobic.002G374900, Sobic.002G376000, Sobic.002G376200, Sobic.002G378700, Sobic.002G380600, Sobic.002G381750, Sobic.002G381900, Sobic.002G382100, Sobic.002G382400, Sobic.002G382900, Sobic.002G383050, Sobic.002G383500, Sobic.002G384700, Sobic.002G384900, Sobic.002G385000, Sobic.002G385100, Sobic.002G385200, Sobic.002G385300, Sobic.002G385601, Sobic.002G388400, Sobic.002G390200, Sobic.002G390300,
Sobic.002G390600, Sobic.002G390700, Sobic.002G391000, Sobic.002G391600, Sobic.002G391900, Sobic.002G392300, Sobic.002G392800, Sobic.002G394000, Sobic.002G394466, Sobic.002G396000, Sobic.002G398600, Sobic.002G400700, Sobic.002G400800, Sobic.002G401301, Sobic.002G403200, Sobic.002G403600, Sobic.002G404400, Sobic.002G405700, Sobic.002G406300, Sobic.002G406801, Sobic.002G407200, Sobic.002G407500, Sobic.002G408800, Sobic.002G408900, Sobic.002G409100,
Sobic.002G409200, Sobic.002G409900, Sobic.002G410600, Sobic.002G411200, Sobic.002G411300, Sobic.002G411500, Sobic.002G412001, Sobic.002G412100, Sobic.002G412300, Sobic.002G413400, Sobic.002G413600, Sobic.002G416000, Sobic.002G416150, Sobic.002G417201, Sobic.002G417401, Sobic.002G418900, Sobic.002G419600, Sobic.002G420700, Sobic.002G421100, Sobic.002G422100, Sobic.002G423000, Sobic.002G423400, Sobic.002G425200, Sobic.002G426000, Sobic.002G426501,
Sobic.002G426600, Sobic.002G426700, Sobic.002G427600, Sobic.002G428301, Sobic.002G428600, Sobic.002G428800, Sobic.002G429700, Sobic.002G429900, Sobic.002G430300, Sobic.002G431366, Sobic.002G431700, Sobic.003G001800, Sobic.003G001901, Sobic.003G002000, Sobic.003G003450, Sobic.003G004300, Sobic.003G006000, Sobic.003G006800, Sobic.003G007000, Sobic.003G007300, Sobic.003G008000, Sobic.003G008500, Sobic.003G008600, Sobic.003G009300, Sobic.003G009600,
Sobic.003G009800, Sobic.003G010300, Sobic.003G010500, Sobic.003G010700, Sobic.003G011200, Sobic.003G011800, Sobic.003G014832, Sobic.003G015800, Sobic.003G015900, Sobic.003G015950, Sobic.003G016300, Sobic.003G016500, Sobic.003G017300, Sobic.003G018150, Sobic.003G018700, Sobic.003G020300, Sobic.003G020400, Sobic.003G022000, Sobic.003G023100, Sobic.003G023200, Sobic.003G023400, Sobic.003G023732, Sobic.003G024000, Sobic.003G024600, Sobic.003G024700,
Sobic.003G025200, Sobic.003G025500, Sobic.003G028000, Sobic.003G028400, Sobic.003G029400, Sobic.003G029500, Sobic.003G030100, Sobic.003G032450, Sobic.003G033700, Sobic.003G034250, Sobic.003G034900, Sobic.003G037500, Sobic.003G038100, Sobic.003G038400, Sobic.003G038600, Sobic.003G039000, Sobic.003G039500, Sobic.003G039800, Sobic.003G041500, Sobic.003G041801, Sobic.003G043000, Sobic.003G043150, Sobic.003G043700, Sobic.003G044200, Sobic.003G044300,
Sobic.003G044600, Sobic.003G045100, Sobic.003G045200, Sobic.003G045400, Sobic.003G045450, Sobic.003G045501, Sobic.003G047100, Sobic.003G047400, Sobic.003G047700, Sobic.003G047800, Sobic.003G048200, Sobic.003G049200, Sobic.003G050100, Sobic.003G051200, Sobic.003G051400, Sobic.003G051700, Sobic.003G051800, Sobic.003G054000, Sobic.003G054500, Sobic.003G054600, Sobic.003G054800, Sobic.003G055400, Sobic.003G055600, Sobic.003G056400, Sobic.003G057600

Regulon: Sobic.002G069166 targets
